Organism: Passerina amoena. Proteins placed by automatic annotation (unreviewed entries).

Member: carnitine O-palmitoyltransferase (EC 2.3.1.21). Genes: Cpt1a (PASAMO_R10126, A0A852D388)
  (R)-carnitine + hexadecanoyl-CoA = O-hexadecanoyl-(R)-carnitine + CoA [RHEA:12661]
Member: carnitine O-palmitoyltransferase (EC 2.3.1.21); carnitine O-octanoyltransferase (EC 2.3.1.137). Genes: Cpt2 (PASAMO_R01741, A0A852DIS2)
  (R)-carnitine + hexadecanoyl-CoA = O-hexadecanoyl-(R)-carnitine + CoA [RHEA:12661]
  octanoyl-CoA + (R)-carnitine = O-octanoyl-(R)-carnitine + CoA [RHEA:17177]
  4,8-dimethylnonanoyl-CoA + (R)-carnitine = O-4,8-dimethylnonanoyl-(R)-carnitine + CoA [RHEA:44860]
  tetradecanoyl-CoA + (R)-carnitine = O-tetradecanoyl-(R)-carnitine + CoA [RHEA:44832]
  (9Z)-tetradecenoyl-CoA + (R)-carnitine = O-(9Z)-tetradecenoyl-(R)-carnitine + CoA [RHEA:44848]
  eicosanoyl-CoA + (R)-carnitine = O-eicosanoyl-(R)-carnitine + CoA [RHEA:44844]
  dodecanoyl-CoA + (R)-carnitine = O-dodecanoyl-R-carnitine + CoA [RHEA:40279]
  (R)-carnitine + (9Z)-octadecenoyl-CoA = O-(9Z)-octadecenoyl-(R)-carnitine + CoA [RHEA:44856]
  decanoyl-CoA + (R)-carnitine = O-decanoyl-(R)-carnitine + CoA [RHEA:44828]
  (R)-carnitine + octadecanoyl-CoA = O-octadecanoyl-(R)-carnitine + CoA [RHEA:44840]
  (5Z)-tetradecenoyl-CoA + (R)-carnitine = O-(5Z)-tetradecenoyl-(R)-carnitine + CoA [RHEA:44852]
Member: carnitine O-octanoyltransferase (EC 2.3.1.137). Genes: Crot (PASAMO_R03657, A0A852DF78)
  octanoyl-CoA + (R)-carnitine = O-octanoyl-(R)-carnitine + CoA [RHEA:17177]
  4,8-dimethylnonanoyl-CoA + (R)-carnitine = O-4,8-dimethylnonanoyl-(R)-carnitine + CoA [RHEA:44860]
Other members. Genes: Hsd17b4 (PASAMO_R10141, A0A852CVL6)

Pathway: fatty acid beta-oxidation (lipid metabolism) in Passerina amoena.
